Organism: Rattus norvegicus (translated from human by orthology)

Regulation collected from pathway and interaction resources:
Binding partners, no direction known: Rap1gds1 [HINT, HuRI; PMID 33961781]

Target: A6K8D5
Identifier: A6K8D5